Pathway: Integrated stress response (ISR) signaling pathway - Rubrobacter marinus
KEGG pathway rmar04156
Organism: Rubrobacter marinus (Prokaryotes > Bacteria > Actinomycetota > Rubrobacter)
Projected from a reference pathway through KEGG orthologs, so not all of it need apply to this organism.
Class: Cellular Processes > Cell growth and death

Genes
GBA65_05410: tRNA-Met [K14230]
GBA65_05545: tRNA-Met [K14230]
GBA65_10155: tRNA-Ile [K14230]
dnaK (GBA65_14425): molecular chaperone DnaK [K04043]
groL (GBA65_14210): chaperonin GroEL [K04077; EC 5.6.1.7]
